Enzyme classification > EC_4 lyases > EC_4.4 carbon-sulfur lyase
Musa acuminata, MapMan bin assignment (PLAZA 5.0)

Identifier: 50.4.4
Parent bin: Enzyme classification > EC_4 lyases

Genes assigned to this bin (4):
Ma03_g12030, Ma01_g12130, Ma11_g11270, Ma05_g13700
